Organism: Cucumis sativus
Source: MapMan bin assignment (MapMan store resource 536)

Subgroup 1 (7):
csav3_2g025590, csav3_3g002200, csav3_3g003870, csav3_3g008040, csav3_3g019930, csav3_3g049770, csav3_6g048120

Protein (19):
csav3_1g028820, csav3_1g030280, csav3_1g033260, csav3_1g036820, csav3_2g003670, csav3_2g013250, csav3_2g030480, csav3_3g007670, csav3_3g012720, csav3_3g015590, csav3_4g017300, csav3_4g036630, csav3_6g000230, csav3_6g000240, csav3_6g019060, csav3_6g019070, csav3_6g050960, csav3_6g051970, csav3_ung100750

MapMan bin: Multi-process regulation > calcium-dependent signalling > CBL-CIPK calcium sensor and kinase complex
Identifier: 27.8.6
Parent bin: Multi-process regulation > calcium-dependent signalling
Child terms with annotated genes: Multi-process regulation > calcium-dependent signalling > CBL-CIPK calcium sensor and kinase complex > calcium sensor (CBL) (7); Multi-process regulation > calcium-dependent signalling > CBL-CIPK calcium sensor and kinase complex > CBL-dependent protein kinase (CIPK) (19)
